Organism: Rattus norvegicus (translated from human by orthology)

Regulation collected from pathway and interaction resources:
1. Binding partners, no direction known: A0A0G2K4N8 [HPRD, SPIKE; PMID 14667819, 17145710]

Target: Atp5mc3
Identifier: A0A8I6AAH2